Heme O biosynthesis in Taibaiella soli

Class: Porphyrin-containing compound metabolism. Proteins placed by automatic annotation (unreviewed entries).

Sub-pathway: heme O from protoheme
Step 1 of 1: heme o synthase (EC 2.5.1.141). Genes: cyoE (DN068_02500, A0A2W2C3H4)
  heme b + (2E,6E)-farnesyl diphosphate + H2O = Fe(II)-heme o + diphosphate [RHEA:28070]
